Alternate Carbon Metabolism in Faecalibaculum rodentium Alo17
Subsystem of EMBL GEMs Faecalibaculum rodentium Alo17, a genome-scale metabolic model of Faecalibaculum rodentium Alo17. It holds 65 reactions and 54 genes.
The model file names no subsystems; reactions are grouped by the subsystem or pathway that their identifiers have in BiGG, VMH, KEGG or MetaCyc, so a group may be only a fragment of its pathway.

- H2O + 2-Hydroxyhepta-2-4-dienedioate -> 2,4-Dihydroxyhept-2-enedioate in the cytosol. 2hh24dd hydratase, no gene assigned.
- 2,4-Dihydroxyhept-2-enedioate -> Pyruvate + Succinic semialdehyde in the cytosol. 2,4-dihydroxyhept-2-ene-1,7-dioic acid aldolase (EC 4.1.2.52), encoded by aalo17_RS11925.
- 5-Dehydro-D-gluconate + H+ + Nicotinamide adenine dinucleotide phosphate - reduced <-> D-Gluconate + Nicotinamide adenine dinucleotide phosphate in the cytosol. 5-dehydro-D-gluconate reductase (EC 1.1.1.69), encoded by aalo17_RS01710.
- 1,4-alpha-D-glucan -> Maltohexaose in the cytosol. Alpha-amylase, encoded by WP_082743427.1.
- Maltose + Maltohexaose -> D-Glucose + Maltoheptaose in the cytosol. Amylomaltase (maltohexaose) (EC 2.4.1.25), encoded by malQ.
- H2O + Maltoheptaose -> D-Glucose + Maltohexaose in the cytosol. Maltodextrin glucosidase (maltoheptaose) (EC 3.2.1.20), encoded by WP_067554558.1 or aalo17_RS05805.
- H2O + Maltohexaose -> D-Glucose + Maltopentaose in the cytosol. Maltodextrin glucosidase (maltohexaose) (EC 3.2.1.20), encoded by WP_067554558.1 or aalo17_RS05805.
- Maltose + Maltopentaose -> D-Glucose + Maltohexaose in the cytosol. Amylomaltase (maltopentaose) (EC 2.4.1.25), encoded by malQ.
- Maltohexaose + Phosphate <-> D-Glucose 1-phosphate + Maltopentaose in the cytosol. Maltodextrin phosphorylase (maltohexaose) (EC 2.4.1.1), encoded by aalo17_RS02300.
- Maltopentaose + Phosphate <-> D-Glucose 1-phosphate + Maltotetraose in the cytosol. Maltodextrin phosphorylase (maltopentaose) (EC 2.4.1.1), encoded by aalo17_RS02300.
- Maltoheptaose + Phosphate <-> D-Glucose 1-phosphate + Maltohexaose in the cytosol. Maltodextrin phosphorylase (maltoheptaose) (EC 2.4.1.1), encoded by aalo17_RS02300.
- D-Glucose 1-phosphate <-> D-Glucose 6-phosphate in the cytosol. Phosphoglucomutase (EC 5.4.2.5), encoded by aalo17_RS01550 or glmM.
- Maltose + Maltotetraose -> D-Glucose + Maltopentaose in the cytosol. Amylomaltase (maltotetraose) (EC 2.4.1.25), encoded by malQ.
- H2O + Maltopentaose -> D-Glucose + Maltotetraose in the cytosol. Maltodextrin glucosidase (maltopentaose) (EC 3.2.1.74), encoded by WP_067554558.1 or aalo17_RS05805.
- H2O + Maltotetraose -> D-Glucose + Maltotriose in the cytosol. Maltodextrin glucosidase (maltotetraose), encoded by WP_067554558.1 or aalo17_RS05805.
- Maltose + Maltotriose -> D-Glucose + Maltotetraose in the cytosol. Amylomaltase (maltotriose) (EC 2.4.1.25), encoded by malQ.
- H2O + Maltotriose -> D-Glucose + Maltose in the cytosol. Maltodextrin glucosidase (maltotriose) (EC 3.2.1.20), encoded by WP_067554558.1 or aalo17_RS05805.
- Arbutin 6-phosphate + H2O -> D-Glucose 6-phosphate + Hydroquinone in the cytosol. Arbutin 6-phosphate glucohydrolase (EC 3.2.1.86), encoded by aalo17_RS01495 or aalo17_RS07065.
- N-acetylmuramate 6-phosphate + H2O -> N-Acetyl-D-glucosamine 6-phosphate + D-Lactate in the cytosol. N-acetylmuramate 6-phosphate hydrolase (EC 4.2.1.126), encoded by WP_082743401.1.
- N-Acetyl-D-glucosamine 6-phosphate + H2O -> Acetate + D-Glucosamine 6-phosphate in the cytosol. N-acetylglucosamine-6-phosphate deacetylase (EC 3.5.1.25), encoded by nagA.
- D-Glucosamine 6-phosphate + H2O -> D-Fructose 6-phosphate + Ammonium in the cytosol. Glucosamine-6-phosphate deaminase (EC 3.5.99.6), encoded by nagB.
- D-Fructose 6-phosphate + H2O -> D-Fructose + Phosphate in the cytosol. D-fructose 6-phosphate phosphatase, encoded by aalo17_RS01895 or aalo17_RS07555.
- ATP + D-Fructose -> ADP + D-Fructose 6-phosphate + H+ in the cytosol. Hexokinase (D-fructose:ATP) (EC 2.7.1.4), encoded by aalo17_RS01740.
- D-Mannose 6-phosphate <-> D-Fructose 6-phosphate in the cytosol. Mannose-6-phosphate isomerase (EC 5.3.1.8), encoded by aalo17_RS01475 or aalo17_RS08750 or aalo17_RS09640 or aalo17_RS10090.
- N-Acetyl-D-mannosamine 6-phosphate <-> N-Acetyl-D-glucosamine 6-phosphate in the cytosol. N-acetylmannosamine 6-phosphate epimerase (EC 5.1.3.9), encoded by WP_067554096.1.
- N-Acetylneuraminate -> N-Acetyl-D-mannosamine + Pyruvate in the cytosol. N-Acetylneuraminate lyase (EC 4.1.3.3), encoded by aalo17_RS03340.
- N-Acetyl-D-mannosamine + ATP -> N-Acetyl-D-mannosamine 6-phosphate + ADP + H+ in the cytosol. N-acetyl-D-mannosamine kinase (EC 2.7.1.60), encoded by hprK.
- D-Glyceraldehyde + H+ + Nicotinamide adenine dinucleotide - reduced <-> Glycerol + Nicotinamide adenine dinucleotide in the cytosol. Alcohol dehydrogenase (glycerol) (EC 1.1.1.72), encoded by aalo17_RS12110.
- ATP + Glycerol -> ADP + Glycerol 3-phosphate + H+ in the cytosol. Glycerol kinase (EC 2.7.1.30), encoded by glpK.
- Glycerol 3-phosphate + Nicotinamide adenine dinucleotide phosphate <-> Dihydroxyacetone phosphate + H+ + Nicotinamide adenine dinucleotide phosphate - reduced in the cytosol. Glycerol-3-phosphate dehydrogenase (NADP) (EC 1.1.1.94), encoded by aalo17_RS05720.
- D-Tagatose 1,6-biphosphate <-> Dihydroxyacetone phosphate + Glyceraldehyde 3-phosphate in the cytosol. Tagatose-bisphosphate aldolase (EC 4.1.2.40), no gene assigned.
- Glycerol 3-phosphate + H2O -> Glycerol + Phosphate in the cytosol. Glycerol-3-phosphatase (EC 3.1.3.21), encoded by aalo17_RS01895 or aalo17_RS07555.
- Nicotinamide adenine dinucleotide + Butanol <-> Butanal + H+ + Nicotinamide adenine dinucleotide - reduced in the cytosol. Alcohol dehydrogenase (butanol) (EC 1.1.1, 1.1.1.-), encoded by aalo17_RS12110.
- D Arabinose <-> D-Ribulose in the cytosol. L-fucose isomerase (EC 5.3.1.3), encoded by mutS.
- H2O + 6pgg c -> D-Glucose 6-phosphate + D-Glucose in the cytosol. 6-phospho-beta-glucosidase, encoded by aalo17_RS01495 or aalo17_RS07065.
- 2-Dehydro-3-deoxy-D-gluconate + ATP -> 2-Dehydro-3-deoxy-D-gluconate 6-phosphate + ADP + H+ in the cytosol. 2-dehydro-3-deoxygluconokinase (EC 2.7.1.45), encoded by aalo17_RS01725.
- ATP + Deoxyribose -> 2-Deoxy-D-ribose 5-phosphate + ADP + H+ in the cytosol. Deoxyribokinase (EC 2.7.1.15), encoded by aalo17_RS10715.
- 2-Deoxy-D-ribose 5-phosphate -> Acetaldehyde + Glyceraldehyde 3-phosphate in the cytosol. Deoxyribose-phosphate aldolase (EC 4.1.2.4), encoded by deoC.
- 2-Deoxy-D-ribose 1-phosphate <-> 2-Deoxy-D-ribose 5-phosphate in the cytosol. Phosphopentomutase 2 (deoxyribose) (EC 5.4.2.7), encoded by aalo17_RS00640.
- H2O + Sucrose 6-phosphate -> D-Fructose + D-Glucose 6-phosphate in the cytosol. Beta-fructofuranosidase (EC 3.2.1.26), encoded by WP_082743326.1.
- ATP + D-Fructose 1-phosphate -> ADP + D-Fructose 1,6-bisphosphate + H+ in the cytosol. Fructose-1-phosphate kinase (EC 2.7.1.56), encoded by pfkB.
- H2O + Melibiose -> D-Galactose + D-Glucose in the cytosol. A-galactosidase (melibiose) (EC 3.2.1.22), encoded by aalo17_RS05805 or aalo17_RS08270.
- ATP + D-Galactose <-> ADP + Alpha-D-Galactose 1-phosphate + H+ in the cytosol. Galactokinase (EC 2.7.1.6), encoded by WP_067554593.1.
- H+ + Hydroxypyruvate + Nicotinamide adenine dinucleotide - reduced -> (R)-Glycerate + Nicotinamide adenine dinucleotide in the cytosol. Hydroxypyruvate reductase (NADH) (EC 1.1.1.81), encoded by aalo17_RS05900.
- Myo-Inositol + Nicotinamide adenine dinucleotide phosphate <-> H+ + Nicotinamide adenine dinucleotide phosphate - reduced + 2-Inosose in the cytosol. Ketoinositol reductase, encoded by aalo17_RS08260.
- H+ + L-Lactaldehyde + Nicotinamide adenine dinucleotide - reduced <-> (S)-Propane-1,2-diol + Nicotinamide adenine dinucleotide in the cytosol. Lacaldehyde reductase (S-propane-1,2-diol forming) (EC 1.1.1.77), encoded by aalo17_RS12110.
- H2O + 2(alpha-D-Mannosyl-6-phosphate)-D-glycerate -> (R)-Glycerate + D-Mannose 6-phosphate in the cytosol. 2-O-alpha-mannosyl-6-phosphate-D-glycerate hydrolase (EC 3.2.1.170), encoded by aalo17_RS10740.
- H2O + D-Mannose 6-phosphate -> D-Mannose + Phosphate in the cytosol. Mannose 6-phosphate phosphatase, encoded by aalo17_RS01895 or aalo17_RS07555.
- ATP + D-Mannose -> ADP + H+ + D-Mannose 6-phosphate in the cytosol. Hexokinase (D-mannose:ATP) (EC 2.7.1.7), no gene assigned.
- D-Mannose 1-phosphate <-> D-Mannose 6-phosphate in the cytosol. Phosphomannomutase (EC 5.4.2.8), encoded by WP_067560153.1.
- 2-Oxobutanoate + Coenzyme A -> Formate + Propanoyl-CoA in the cytosol. 2-Oxobutanoate formate lyase (EC 2.3.1.54), encoded by aalo17_RS10275 and WP_082743460.1.
- 2-Oxobutanoate + Coenzyme A + Ferredoxin (oxidized form 4:2) <-> CO2 + H+ + Propanoyl-CoA + Ferredoxin (reduced form 4:2) in the cytosol. Pyruvate synthase, no gene assigned.
- Phosphate + Propanoyl-CoA -> Coenzyme A + Propanoyl phosphate in the cytosol. Phosphate acetyltransferase (EC 2.3.1.8), encoded by WP_067560043.1.
- ADP + Propanoyl phosphate <-> ATP + Propionate (n-C3:0) in the cytosol. Propionate kinase (EC 2.7.2.15), encoded by aalo17_RS04510.
- ATP + D-Tagatose 6-phosphate -> ADP + H+ + D-Tagatose 1,6-biphosphate in the cytosol. Phosphofructokinase (EC 2.7.1.56), encoded by aalo17_RS01435 or pfkA.
- 2-Phosphoglycolate + H2O -> Glycolate + Phosphate in the cytosol. Phosphoglycolate phosphatase (EC 3.1.3.18), encoded by aalo17_RS01550 or aalo17_RS05030 or aalo17_RS06010 or aalo17_RS08990.
- Alpha-D-Ribose 1-phosphate <-> Alpha-D-Ribose 5-phosphate in the cytosol. Phosphopentomutase (EC 5.4.2, 5.4.2.2, 5.4.2.7), encoded by aalo17_RS00640 or aalo17_RS07990.
- H2O + Alpha-D-Ribose 5-phosphate -> Phosphate + D-Ribose in the cytosol. Ribose 5-phosphate phosphatase, encoded by aalo17_RS01895 or aalo17_RS07555.
- ATP + D-Ribose -> ADP + H+ + Alpha-D-Ribose 5-phosphate in the cytosol. Ribokinase (EC 2.7.1.15), encoded by aalo17_RS10715.
- H2O + Sucrose -> D-Fructose + D-Glucose in the cytosol. Sucrose hydrolyzing enzyme (EC 3.2.1.48), encoded by WP_067554558.1 or WP_082743326.1 or WP_082743357.1.
- H2O + Alpha,alpha'-Trehalose 6-phosphate -> D-Glucose 6-phosphate + D-Glucose in the cytosol. Trehalose-6-phosphate hydrolase (EC 3.2.1.93), encoded by WP_067554558.1.
- UDPglucose <-> UDPgalactose in the cytosol. UDPglucose 4-epimerase (EC 5.1.3.2), encoded by galE or galE or aalo17_RS09110.
- ATP + L-Xylulose -> ADP + H+ + L-Xylulose 5-phosphate in the cytosol. L-xylulokinase (EC 2.7.1.53), no gene assigned.
- L-Xylulose 5-phosphate -> L-Ribulose 5-phosphate in the cytosol. L-xylulose 5-phosphate 3-epimerase (EC 5.1.3.22), encoded by aalo17_RS07235.
- L-Ribulose 5-phosphate <-> D-Xylulose 5-phosphate in the cytosol. L-ribulose-phosphate 4-epimerase (EC 5.1.3.4), encoded by aalo17_RS07235.

Genes: aalo17_RS01710, WP_082743427.1, aalo17_RS01495, aalo17_RS07065, WP_082743401.1, aalo17_RS03340, nagA, aalo17_RS12110, malQ, WP_067554096.1, hprK, mutS, aalo17_RS01725, aalo17_RS11925, aalo17_RS10715, deoC, aalo17_RS01895, aalo17_RS07555, WP_082743326.1, pfkB, aalo17_RS05720, nagB, WP_067554593.1, aalo17_RS05805, aalo17_RS08270, glpK, aalo17_RS01740, aalo17_RS05900, aalo17_RS08260, aalo17_RS01475, aalo17_RS08750, aalo17_RS09640, aalo17_RS10090, aalo17_RS10740, WP_067554558.1, aalo17_RS02300, aalo17_RS10275, WP_082743460.1, aalo17_RS01435, pfkA, aalo17_RS01550, aalo17_RS05030, aalo17_RS06010, aalo17_RS08990, glmM, WP_067560153.1, aalo17_RS04510, aalo17_RS00640, aalo17_RS07990, WP_067560043.1, aalo17_RS07235, WP_082743357.1, galE, aalo17_RS09110